Urate degradation in Beta vulgaris subsp. vulgaris

Class: Purine metabolism. Proteins placed by automatic annotation (unreviewed entries).

Other members. Genes: BVRB_4g097600 (A0A0J8B9B6)
